PlantSEED subsystem: Phylloquinone biosynthesis

Organism: Carica papaya. PlantSEED functional roles with their genes and reactions; genes were assigned by protein similarity to curated Arabidopsis enzymes.

Isochorismate synthase (EC 5.4.4.2)
  genes: evm.model.supercontig_17.207
  Chorismate <=> Isochorismate
2-succinyl-5-enolpyruvyl-6-hydroxy-3-cyclohexene-1-carboxylic-acid synthase (EC 2.2.1.9)
  genes: evm.model.supercontig_179.55, evm.model.supercontig_2514.1, evm.model.supercontig_2514.2, evm.model.supercontig_570.4, evm.model.supercontig_878.3, evm.model.supercontig_62.173, evm.model.supercontig_48.236, evm.model.supercontig_53.1
  2-Oxoglutarate + H+ + Isochorismate <=> CO2 + 2-Succinyl-5-enolpyruvyl-6-hydroxy-3-cyclohexene-1-carboxylate
2-succinyl-6-hydroxy-2,4-cyclohexadiene-1-carboxylate synthase (EC 4.2.99.20)
  genes: evm.model.supercontig_179.55, evm.model.supercontig_2514.1, evm.model.supercontig_2514.2, evm.model.supercontig_570.4, evm.model.supercontig_878.3, evm.model.supercontig_62.173, evm.model.supercontig_48.236, evm.model.supercontig_53.1
  2-Succinyl-5-enolpyruvyl-6-hydroxy-3-cyclohexene-1-carboxylate => Pyruvate + SHCHC
O-succinylbenzoate synthase (EC 4.2.1.113)
  genes: evm.model.supercontig_179.55, evm.model.supercontig_2514.1, evm.model.supercontig_2514.2, evm.model.supercontig_570.4, evm.model.supercontig_878.3, evm.model.supercontig_62.173, evm.model.supercontig_48.236, evm.model.supercontig_53.1
  SHCHC => H2O + Succinylbenzoate
O-succinylbenzoic acid--CoA ligase (EC 6.2.1.26)
  genes: evm.model.supercontig_166.41
  ATP + CoA + Succinylbenzoate <=> ADP + Phosphate + Succinylbenzoyl-CoA
Naphthoate synthase (EC 4.1.3.36)
  genes: evm.model.supercontig_69.64
  H+ + Succinylbenzoyl-CoA => H2O + 1,4-Dihydroxy-2-naphthoyl-CoA
1,4-dihydroxy-2-naphthoyl-CoA hydrolase (EC 3.1.2.28), plant type
  genes: evm.model.supercontig_46.41
  H2O + 1,4-Dihydroxy-2-naphthoyl-CoA => CoA + H+ + 1-4-Dihydroxy-2-naphthoate
1,4-dihydroxy-2-naphthoate polyprenyltransferase (EC 2.5.1.74)
  genes: evm.model.supercontig_42.26
  H+ + 1-4-Dihydroxy-2-naphthoate + Phytyl diphosphate => CO2 + PPi + 3-phytyl-1,4-naphtoquinol
2-heptaprenyl-1,4-naphthoquinone methyltransferase MenG of phylloquinone biosynthesis (EC 2.1.1.-)
  genes: evm.model.supercontig_69.82
  S-Adenosyl-L-methionine + 3-phytyl-1,4-naphtoquinol <=> S-Adenosyl-homocysteine + H+ + Phytonadiol
Geranylgeranyl pyrophosphate synthetase (EC 2.5.1.29)
  genes: evm.model.supercontig_158.18, evm.model.supercontig_116.45, evm.model.supercontig_20.129
  Isopentenyldiphosphate + Farnesyldiphosphate => PPi + Geranylgeranyl diphosphate
Geranylgeranyl diphosphate reductase (EC 1.3.1.83)
  genes: evm.model.supercontig_423.4, evm.model.supercontig_193.12
  NADPH + H+ + Tetrahydrogeranylgeranyl diphosphate => NADP + Phytyl diphosphate
  NADPH + H+ + Dihydrogeranylgeranyl diphosphate => NADP + Tetrahydrogeranylgeranyl diphosphate
  NADPH + H+ + Geranylgeranyl diphosphate => NADP + Dihydrogeranylgeranyl diphosphate
  NADPH + H+ + GG-chl a <=> NADP + dihydroGG-chl a
  NADPH + 2 H+ + tetrahydroGG-chl a <=> NADP + Chlorophyll a
  NADPH + H+ + dihydroGG-chl a <=> NADP + tetrahydroGG-chl a

Class: Cofactors

MetaCyc pathways covered: phylloquinol biosynthesis; phytyl diphosphate biosynthesis